Pathway: Streptomycin biosynthesis - Arthrobacter sulfonylureivorans
KEGG pathway asuf00521
Organism: Arthrobacter sulfonylureivorans (Prokaryotes > Bacteria > Actinomycetota > Arthrobacter)
Derived from the reference map by orthology, which does not show that the pathway is active here.
Class: Metabolism > Biosynthesis of other secondary metabolites

dTDP-L-Rha biosynthesis, Glc-1P => dTDP-L-Rha (module M00793, complete in this genome):
Step 1: D-Glucose 1-phosphate => dTDP-glucose. dTTP + D-Glucose 1-phosphate <=> Diphosphate + dTDP-glucose (R02328, EC 2.7.7.24). Catalysed by glucose-1-phosphate thymidylyltransferase: rfbA (MNQ99_13465).
Step 2: dTDP-glucose => dTDP-4-oxo-6-deoxy-D-glucose. dTDP-glucose <=> dTDP-4-oxo-6-deoxy-D-glucose + H2O (R06513, EC 4.2.1.46). Catalysed by dTDP-glucose 4,6-dehydratase: rfbB (MNQ99_13470).
Step 3: dTDP-4-oxo-6-deoxy-D-glucose <=> dTDP-4-dehydro-beta-L-rhamnose (R06514, EC 5.1.3.13). Catalysed by dTDP-4-dehydrorhamnose 3,5-epimerase/reductase: MNQ99_13475.
Step 4: dTDP-4-dehydro-beta-L-rhamnose => dTDP-L-rhamnose. dTDP-L-rhamnose + NADP+ <=> dTDP-4-dehydro-beta-L-rhamnose + NADPH + H+ (R02777, EC 1.1.1.133). Catalysed by dTDP-4-dehydrorhamnose 3,5-epimerase/reductase: MNQ99_13475.

Further reactions:
  D-Glucose 1-phosphate <=> D-Glucose 6-phosphate (R08639, EC 5.4.2.2). Catalysed by phosphoglucomutase: pgm (MNQ99_00655).
  D-Glucose 6-phosphate <=> 1D-myo-Inositol 3-phosphate (R07324, EC 5.5.1.4). Catalysed by myo-inositol-1-phosphate synthase: MNQ99_01085.
  1D-myo-Inositol 3-phosphate => myo-Inositol. 1D-myo-Inositol 3-phosphate + H2O <=> myo-Inositol + Orthophosphate (R01187, EC 3.1.3.25). Catalysed by myo-inositol-1(or 4)-monophosphatase: MNQ99_18255.
  D-Glucose => D-Glucose 6-phosphate. ATP + D-Glucose <=> ADP + D-Glucose 6-phosphate (R00299, EC 2.7.1.2). Catalysed by glucokinase: MNQ99_12085.

Modules complete in this genome:
  dTDP-L-Rha biosynthesis, Glc-1P => dTDP-L-Rha (M00793)
